Protein modification > lipidation > Cys-linked S-acylation > group-B protein S-acyltransferase activities > protein S-acyltransferase (PAT11)
Oryza sativa Japonica Group, MapMan bin assignment (MapMan store resource 541)

Identifier: 18.3.3.2.1
Parent bin: Protein modification > lipidation > Cys-linked S-acylation > group-B protein S-acyltransferase activities

Genes assigned to this bin (2):
- LOC4340851 (protein S-acyltransferase 11)
- LOC_Os04g57819
